RNA biosynthesis > RNA polymerase II-dependent transcription > RNA polymerase-II assembly and nuclear import > nuclear import factor (GPN3)
Zea mays, MapMan bin assignment (MapMan store resource 537)

Identifier: 15.3.1.5
Parent bin: RNA biosynthesis > RNA polymerase II-dependent transcription > RNA polymerase-II assembly and nuclear import

Genes assigned to this bin (1):
- LOC100191357 (ATP binding protein)
